A KEGG organism pathway
Organism: Gordonia hongkongensis (Prokaryotes > Bacteria > Actinomycetota > Gordonia)
Genes are placed on KEGG's reference pathway by orthology. The organism may not use every step.

Reactions
  Dolichyl phosphate D-mannose + [Protein]-L-serine => (Man)1 (Ser/Thr)1. Dolichyl phosphate D-mannose + [Protein]-L-serine <=> Dolichyl phosphate + G13027 (R07620, EC 2.4.1.109). Catalysed by dolichyl-phosphate-mannose-protein mannosyltransferase: MVF96_07250.

Name of this pathway: Mannose type O-glycan biosynthesis - Gordonia hongkongensis
KEGG pathway ghn00515
Class: Metabolism > Glycan biosynthesis and metabolism
